Organism: Oceaniferula marina. Proteins placed by automatic annotation (unreviewed entries).

Member: thymidylate synthase (EC 2.1.1.45). Genes: thyA (HW115_03420, A0A851GHC8)
  dUMP + (6R)-5,10-methylene-5,6,7,8-tetrahydrofolate = 7,8-dihydrofolate + dTMP [RHEA:12104]

Pathway: dTTP biosynthesis (pyrimidine metabolism) in Oceaniferula marina.
